MapMan bin: Lipid metabolism > fatty acid biosynthesis > mitochondrial fatty acid synthase (mtFAS) system > acyl carrier protein (mtACP)
Species: Selaginella moellendorffii
Database: MapMan bin assignment (PLAZA 5.0)
Identifier: 5.1.5.1
Parent bin: Lipid metabolism > fatty acid biosynthesis > mitochondrial fatty acid synthase (mtFAS) system

Genes assigned to this bin (2):
- SMO174G0067
- SMO367G1005
